Arginine biosynthesis - Vespa crabro (European hornet)
KEGG pathway vcrb00220
Organism: Vespa crabro (European hornet) (Eukaryotes > Animals > Insects > Hymenoptera)
Derived from the reference map by orthology, which does not show that the pathway is active here.
Class: Metabolism > Amino acid metabolism

Ornithine-ammonia cycle (module M00978, partly present)
Step 1: Ammonia => L-Glutamine. ATP + L-Glutamate + Ammonia <=> ADP + Orthophosphate + L-Glutamine (R00253, EC 6.3.1.2). Catalysed by glutamine synthetase: Gs2 (124423867).
Step 2: L-Glutamine => Carbamoyl phosphate. 2 ATP + L-Glutamine + HCO3- + H2O <=> 2 ADP + Orthophosphate + L-Glutamate + Carbamoyl phosphate (R00575, EC 6.3.5.5). Catalysed by carbamoyl-phosphate synthase / aspartate carbamoyltransferase / dihydroorotase: rudimentary (124432216).
Step 3: Carbamoyl phosphate => L-Citrulline. Reaction R01398. No gene is listed for this step.
Step 4: L-Citrulline => N-(L-Arginino)succinate. ATP + L-Citrulline + L-Aspartate <=> AMP + Diphosphate + N-(L-Arginino)succinate (R01954, EC 6.3.4.5). Catalysed by argininosuccinate synthase: Ass (124426905).
Step 5: N-(L-Arginino)succinate => L-Arginine. N-(L-Arginino)succinate <=> Fumarate + L-Arginine (R01086, EC 4.3.2.1). Catalysed by argininosuccinate lyase: Argl (124426636).
Step 6: L-Arginine => CO2 + Ammonia. Reaction R13308. No gene is listed for this step.

Further reactions
- N-Acetylornithine => L-Ornithine. N-Acetylornithine + H2O <=> Acetate + L-Ornithine (R00669, EC 3.5.1.14). Catalysed by aminoacylase: 124430832.
- L-Arginine => L-Ornithine + Urea. L-Arginine + H2O <=> L-Ornithine + Urea (R00551, EC 3.5.3.1). Catalysed by arginase: arg (124428837).
- L-Glutamate <=> Ammonia. L-Glutamate + NAD+ + H2O <=> 2-Oxoglutarate + Ammonia + NADH + H+ (R00243, EC 1.4.1.3). Catalysed by glutamate dehydrogenase (NAD(P)+): Gdh (124427005).
- L-Glutamate <=> Ammonia. L-Glutamate + NADP+ + H2O <=> 2-Oxoglutarate + Ammonia + NADPH + H+ (R00248, EC 1.4.1.3). Catalysed by glutamate dehydrogenase (NAD(P)+): Gdh.
- L-Arginine <=> L-Citrulline. 2 L-Arginine + 4 Oxygen + 3 NADPH + 3 H+ <=> 2 Nitric oxide + 2 L-Citrulline + 3 NADP+ + 4 H2O (R00557, EC 1.14.13.39). Catalysed by nitric-oxide synthase, brain: Nos (124425228).
- L-Glutamine => Ammonia. L-Glutamine + H2O <=> L-Glutamate + Ammonia (R00256, EC 3.5.1.2, 6.3.5.5). Catalysed by glutaminase: GLS (124428950); carbamoyl-phosphate synthase / aspartate carbamoyltransferase / dihydroorotase: rudimentary.
- 2-Oxoglutarate => L-Glutamate. L-Alanine + 2-Oxoglutarate <=> Pyruvate + L-Glutamate (R00258, EC 2.6.1.2). Catalysed by alanine transaminase: 124421900.
- 2-Oxoglutarate => L-Glutamate. L-Aspartate + 2-Oxoglutarate <=> Oxaloacetate + L-Glutamate (R00355, EC 2.6.1.1). Catalysed by aspartate aminotransferase, cytoplasmic: Got1 (124423101); aspartate aminotransferase, mitochondrial: Got2 (124424054).
